Pathway: Peptidoglycan biosynthesis - Legionella cardiaca
KEGG pathway lcad00550
Organism: Legionella cardiaca (Prokaryotes > Bacteria > other Gammaproteobacteria > Legionella)
Genes are placed on KEGG's reference pathway by orthology. The organism may not use every step.
Only part of this genome's gene assignments is listed here.
Class: Metabolism > Glycan biosynthesis and metabolism

Peptidoglycan is a macromolecule made of long aminosugar strands cross-linked by short peptides. It forms the cell wall in bacteria surrounding the cytoplasmic membrane. The glycan strands are typically comprised of repeating N-acetylglucosamine (GlcNAc) and N-acetylmuramic acid (MurNAc) disaccharides. Each MurNAc is linked to a peptide of three to five amino acid residues. Disaccharide subunits are first assembled on the cytoplasmic side of the bacterial membrane on a polyisoprenoid anchor (lipid I and II). Polymerization of disaccharide subunits by transglycosylases and cross-linking of glycan strands by transpeptidases occur on the other side of the membrane. Bacterial cell wall biosynthesis inhibitors form a major class of antibiotics.

## Reactions
  UDP-N-acetyl-alpha-D-glucosamine => UDP-N-acetyl-3-(1-carboxyvinyl)-D-glucosamine. Phosphoenolpyruvate + UDP-N-acetyl-alpha-D-glucosamine <=> UDP-N-acetyl-3-(1-carboxyvinyl)-D-glucosamine + Orthophosphate (R00660, EC 2.5.1.7). Catalysed by UDP-N-acetylglucosamine 1-carboxyvinyltransferase: murA (PXX05_03735).
  UDP-N-acetyl-3-(1-carboxyvinyl)-D-glucosamine => UDP-N-acetylmuramate. UDP-N-acetylmuramate + NAD+ <=> UDP-N-acetyl-3-(1-carboxyvinyl)-D-glucosamine + NADH + H+ (R03191, EC 1.3.1.98). Catalysed by UDP-N-acetylmuramate dehydrogenase: murB (PXX05_00190).
  UDP-N-acetylmuramate => UDP-N-acetylmuramoyl-L-alanine. ATP + UDP-N-acetylmuramate + L-Alanine <=> ADP + Orthophosphate + UDP-N-acetylmuramoyl-L-alanine (R03193, EC 6.3.2.8). Catalysed by UDP-N-acetylmuramate--alanine ligase: murC (PXX05_00185).
  UDP-N-acetylmuramoyl-L-alanine => UDP-N-acetylmuramoyl-L-alanyl-D-glutamate. ATP + UDP-N-acetylmuramoyl-L-alanine + D-Glutamate <=> ADP + Orthophosphate + UDP-N-acetylmuramoyl-L-alanyl-D-glutamate (R02783, EC 6.3.2.9). Catalysed by UDP-N-acetylmuramoylalanine--D-glutamate ligase: murD (PXX05_00175).
  UDP-N-acetylmuramoyl-L-alanyl-gamma-D-glutamyl-L-lysine + D-Alanyl-D-alanine => UDPMurNAc(oyl-L-Ala-D-gamma-Glu-L-Lys-D-Ala-D-Ala). ATP + UDP-N-acetylmuramoyl-L-alanyl-gamma-D-glutamyl-L-lysine + D-Alanyl-D-alanine <=> ADP + Orthophosphate + UDPMurNAc(oyl-L-Ala-D-gamma-Glu-L-Lys-D-Ala-D-Ala) (R04573, EC 6.3.2.10). Catalysed by UDP-N-acetylmuramoyl-tripeptide--D-alanyl-D-alanine ligase: PXX05_00165.
  UDPMurNAc(oyl-L-Ala-D-gamma-Glu-L-Lys-D-Ala-D-Ala) + di-trans,poly-cis-Undecaprenyl phosphate => MurAc(oyl-L-Ala-D-gamma-Glu-L-Lys-D-Ala-D-Ala)-diphospho-undecaprenol. UDPMurNAc(oyl-L-Ala-D-gamma-Glu-L-Lys-D-Ala-D-Ala) + di-trans,poly-cis-Undecaprenyl phosphate <=> UMP + MurAc(oyl-L-Ala-D-gamma-Glu-L-Lys-D-Ala-D-Ala)-diphospho-undecaprenol (R05629, EC 2.7.8.13). Catalysed by phospho-N-acetylmuramoyl-pentapeptide-transferase: mraY (PXX05_00170).
  MurAc(oyl-L-Ala-D-gamma-Glu-L-Lys-D-Ala-D-Ala)-diphospho-undecaprenol => Undecaprenyl-diphospho-N-acetylmuramoyl-(N-acetylglucosamine)-L-alanyl-gamma-D-glutamyl-L-lysyl-D-alanyl-D-alanine. MurAc(oyl-L-Ala-D-gamma-Glu-L-Lys-D-Ala-D-Ala)-diphospho-undecaprenol + UDP-N-acetyl-alpha-D-glucosamine <=> Undecaprenyl-diphospho-N-acetylmuramoyl-(N-acetylglucosamine)-L-alanyl-gamma-D-glutamyl-L-lysyl-D-alanyl-D-alanine + UDP (R05662, EC 2.4.1.227). Catalysed by UDP-N-acetylglucosamine--N-acetylmuramyl-(pentapeptide) pyrophosphoryl-undecaprenol N-acetylglucosamine transferase: PXX05_07840.
  UDP-N-acetylmuramoyl-L-alanyl-D-glutamate => UDP-N-acetylmuramoyl-L-alanyl-gamma-D-glutamyl-meso-2,6-diaminopimelate. ATP + UDP-N-acetylmuramoyl-L-alanyl-D-glutamate + meso-2,6-Diaminoheptanedioate <=> ADP + Orthophosphate + UDP-N-acetylmuramoyl-L-alanyl-gamma-D-glutamyl-meso-2,6-diaminopimelate (R02788, EC 6.3.2.13). Catalysed by UDP-N-acetylmuramoyl-L-alanyl-D-glutamate--2,6-diaminopimelate ligase: PXX05_03285.
  UDP-N-acetylmuramoyl-L-alanyl-gamma-D-glutamyl-meso-2,6-diaminopimelate + D-Alanyl-D-alanine => UDP-N-acetylmuramoyl-L-alanyl-D-glutamyl-6-carboxy-L-lysyl-D-alanyl-D-alanine. ATP + UDP-N-acetylmuramoyl-L-alanyl-gamma-D-glutamyl-meso-2,6-diaminopimelate + D-Alanyl-D-alanine <=> ADP + Orthophosphate + UDP-N-acetylmuramoyl-L-alanyl-D-glutamyl-6-carboxy-L-lysyl-D-alanyl-D-alanine (R04617, EC 6.3.2.10). Catalysed by UDP-N-acetylmuramoyl-tripeptide--D-alanyl-D-alanine ligase: PXX05_00165.
  UDP-N-acetylmuramoyl-L-alanyl-D-glutamyl-6-carboxy-L-lysyl-D-alanyl-D-alanine + di-trans,poly-cis-Undecaprenyl phosphate => Undecaprenyl-diphospho-N-acetylmuramoyl-L-alanyl-D-glutamyl-meso-2,6-diaminopimeloyl-D-alanyl-D-alanine. UDP-N-acetylmuramoyl-L-alanyl-D-glutamyl-6-carboxy-L-lysyl-D-alanyl-D-alanine + di-trans,poly-cis-Undecaprenyl phosphate <=> UMP + Undecaprenyl-diphospho-N-acetylmuramoyl-L-alanyl-D-glutamyl-meso-2,6-diaminopimeloyl-D-alanyl-D-alanine (R05630, EC 2.7.8.13). Catalysed by phospho-N-acetylmuramoyl-pentapeptide-transferase: mraY.
  Undecaprenyl-diphospho-N-acetylmuramoyl-L-alanyl-D-glutamyl-meso-2,6-diaminopimeloyl-D-alanyl-D-alanine => Undecaprenyl-diphospho-N-acetylmuramoyl-(N-acetylglucosamine)-L-alanyl-D-glutamyl-meso-2,6-diaminopimeloyl-D-alanyl-D-alanine. Undecaprenyl-diphospho-N-acetylmuramoyl-L-alanyl-D-glutamyl-meso-2,6-diaminopimeloyl-D-alanyl-D-alanine + UDP-N-acetyl-alpha-D-glucosamine <=> Undecaprenyl-diphospho-N-acetylmuramoyl-(N-acetylglucosamine)-L-alanyl-D-glutamyl-meso-2,6-diaminopimeloyl-D-alanyl-D-alanine + UDP (R05032, EC 2.4.1.227). Catalysed by UDP-N-acetylglucosamine--N-acetylmuramyl-(pentapeptide) pyrophosphoryl-undecaprenol N-acetylglucosamine transferase: PXX05_07840.
  UDP-N-acetyl-3-(1-carboxyvinyl)-D-glucosamine => UDP-N-acetylmuramate. UDP-N-acetylmuramate + NADP+ <=> UDP-N-acetyl-3-(1-carboxyvinyl)-D-glucosamine + NADPH + H+ (R03192, EC 1.3.1.98). Catalysed by UDP-N-acetylmuramate dehydrogenase: murB.
  D-Alanine <=> D-Alanyl-D-alanine. ATP + 2 D-Alanine <=> ADP + Orthophosphate + D-Alanyl-D-alanine (R01150, EC 6.3.2.4). Catalysed by D-alanine-D-alanine ligase: PXX05_00195.
  trans,trans-Farnesyl diphosphate => di-trans,poly-cis-Undecaprenyl diphosphate. trans,trans-Farnesyl diphosphate + 8 Isopentenyl diphosphate <=> di-trans,poly-cis-Undecaprenyl diphosphate + 8 Diphosphate (R06447, EC 2.5.1.31). Catalysed by undecaprenyl diphosphate synthase: PXX05_01295.

## Other genes on the map
  PXX05_03280: penicillin-binding transpeptidase domain-containing protein [K03587; EC 3.4.16.4]
  ftsW (PXX05_00180): peptidoglycan glycosyltransferase [K03588; EC 2.4.99.28]
  PXX05_03355: penicillin-binding protein 1A [K05366; EC 2.4.99.28, 3.4.16.4]
  pbpC (PXX05_05905): penicillin-binding protein 1C [K05367; EC 2.4.99.28]
  mrdA (PXX05_05250): penicillin-binding protein 2 [K05515; EC 3.4.16.4]
  rodA (PXX05_05245): peptidoglycan glycosyltransferase [K05837; EC 2.4.99.28]
  PXX05_05965: D-alanyl-D-alanine carboxypeptidase [K07258; EC 3.4.16.4]
  dacB (PXX05_00360): D-alanyl-D-alanine carboxypeptidase/D-alanyl-D-alanine-endopeptidase [K07259; EC 3.4.16.4, 3.4.21.-]
